Pathway: Fructose and mannose metabolism - Kordia sp. SMS9
KEGG pathway kos00051
Organism: Kordia sp. SMS9 (Prokaryotes > Bacteria > Bacteroidota > Kordia)
The steps and any description are KEGG's general ones. This genome's genes are matched to them by orthology.
Class: Metabolism > Carbohydrate metabolism

GDP-Man biosynthesis, Fru-6P => GDP-Man (module M01000, complete in this genome)
1. D-Fructose 6-phosphate <=> D-Mannose 6-phosphate. D-Mannose 6-phosphate <=> D-Fructose 6-phosphate (R00772, EC 5.3.1.8). Catalysed by mannose-6-phosphate isomerase: manA (KORDIASMS9_02387).
2. D-Mannose 6-phosphate <=> D-Mannose 1-phosphate (R01818, EC 5.4.2.8). Catalysed by phosphomannomutase: algC (KORDIASMS9_03421).
3. D-Mannose 1-phosphate => GDP-mannose. GTP + D-Mannose 1-phosphate <=> Diphosphate + GDP-mannose (R00885, EC 2.7.7.13). Catalysed by mannose-1-phosphate guanylyltransferase: rfbM (KORDIASMS9_00157).

Further reactions
  D-Fructose => D-Fructose 6-phosphate. ATP + D-Fructose <=> ADP + D-Fructose 6-phosphate (R00760, EC 2.7.1.4). Catalysed by fructokinase: scrK (KORDIASMS9_02946).
  D-Fructose 6-phosphate => D-Fructose 1,6-bisphosphate. ATP + D-Fructose 6-phosphate <=> ADP + D-Fructose 1,6-bisphosphate (R00756, EC 2.7.1.11). Catalysed by 6-phosphofructokinase 1: pfkA (KORDIASMS9_04172).
  D-Fructose 1,6-bisphosphate => D-Fructose 6-phosphate. D-Fructose 1,6-bisphosphate + H2O <=> D-Fructose 6-phosphate + Orthophosphate (R00762, EC 3.1.3.11). Catalysed by fructose-1,6-bisphosphatase I: fbp (KORDIASMS9_00739).
  D-Fructose 1,6-bisphosphate <=> D-Glyceraldehyde 3-phosphate. D-Fructose 1,6-bisphosphate <=> Glycerone phosphate + D-Glyceraldehyde 3-phosphate (R01068, EC 4.1.2.13). Catalysed by fructose-bisphosphate aldolase, class II: fbaA (KORDIASMS9_02130).
  D-Glyceraldehyde 3-phosphate <=> Glycerone phosphate (R01015, EC 5.3.1.1). Catalysed by triosephosphate isomerase (TIM): tpiA (KORDIASMS9_04549).
  D-Fructose 1-phosphate <=> Glycerone phosphate + D-Glyceraldehyde (R02568, EC 4.1.2.13). Catalysed by fructose-bisphosphate aldolase, class II: fbaA.
  D-Allose 6-phosphate <=> D-Allulose 6-phosphate (R09030, EC 5.3.1.6). Catalysed by ribose 5-phosphate isomerase B: rpiB (KORDIASMS9_01112).

Modules complete in this genome
  GDP-Man biosynthesis, Fru-6P => GDP-Man (M01000)
